MapMan bin: Photosynthesis > photophosphorylation > photosystem II > PS-II complex > oxygen-evolving center (OEC) extrinsic components > component OEC33/PsbO
Species: Schrenkiella parvula
Database: MapMan bin assignment (PLAZA 5.0)
Identifier: 1.1.1.2.2.1
Parent bin: Photosynthesis > photophosphorylation > photosystem II > PS-II complex > oxygen-evolving center (OEC) extrinsic components

Genes assigned to this bin (3):
- Sp2g30140
- Sp5g11400
- Sp7g34560
